Synthesis and degradation of ketone bodies in Jannaschia sp. CCS1
Subsystem of KBase model GCF_000013565.1, a genome-scale metabolic model of Jannaschia sp. CCS1. It holds 3 reactions and 6 genes.
The model file names no subsystems; reactions are grouped by the subsystem or pathway that their identifiers have in BiGG, VMH, KEGG or MetaCyc, so a group may be only a fragment of its pathway.

reaction | equation | compartment | EC | gene rule | PMID
(R)-3-Hydroxybutanoate:NAD+ oxidoreductase | NAD + (R)-3-Hydroxybutanoate <-> NADH + H+ + Acetoacetate | cytosol | 1.1.1.30 | JANN_RS16635 and JANN_RS11695 | -
succinyl-CoA:acetoacetate CoA-transferase | Succinyl-CoA + Acetoacetate <-> Succinate + Acetoacetyl-CoA | cytosol | 2.8.3.5 | JANN_RS05105 or JANN_RS05125 | -
(S)-3-hydroxy-3-methylglutaryl-CoA acetoacetate-lyase (acetyl-CoA-forming) | HMG-CoA <-> Acetyl-CoA + Acetoacetate | cytosol | 4.1.3.4 | JANN_RS19160 and JANN_RS05850 | -